MapMan bin: Lipid metabolism > glycerolipid biosynthesis > phosphatidylglycerol > phosphatidylglycerophosphate phosphatase (PTPMT)
Species: Lotus japonicus
Database: MapMan bin assignment (PLAZA 5.0)
Identifier: 5.2.7.4
Parent bin: Lipid metabolism > glycerolipid biosynthesis > phosphatidylglycerol

Genes assigned to this bin (2):
- Lj4g0025107
- Lj4g0026383
